KBase model GCF_001908275.1: Lysine biosynthesis
Organism: Paenibacillus xylanexedens
8 reactions and 6 genes.
The model file names no subsystems; reactions are grouped by the subsystem or pathway that their identifiers have in BiGG, VMH, KEGG or MetaCyc, so a group may be only a fragment of its pathway.

reaction | equation | compartment | EC | gene rule | PMID
N6-Acetyl-LL-2,6-diaminoheptanedioate amidohydrolase | H2O + N-acetyl-LL-2,6-diaminopimelate ⇌ Acetate + LL-2,6-Diaminopimelate | cytosol | 3.5.1.47 | BS614_RS17755 and BS614_RS23775 | -
LL-2,6-Diaminoheptanedioate 2-epimerase | LL-2,6-Diaminopimelate ⇌ meso-2,6-Diaminopimelate | cytosol | 5.1.1.7 | dapF [BS614_RS23720] | -
UDP-N-acetylmuramoyl-L-alanyl-D-glutamate:(L)-meso-2,6-diaminoheptanedioate gamma-ligase (ADP-forming) | ATP + meso-2,6-Diaminopimelate + UDP-N-acetylmuramoyl-L-alanyl-D-glutamate → ADP + Phosphate + H+ + UDP-N-acetylmuramoyl-L-alanyl-D-gamma-glutamyl-meso-2-6-diaminopimelate | cytosol | 6.3.2.13 | BS614_RS24485 | -
UDP-N-acetylmuramoyl-L-alanyl-D-glutamyl-meso-2,6-diaminoheptanedioate:D-alanyl-D-alanine ligase(ADP-forming) | ATP + Ala-Ala + UDP-N-acetylmuramoyl-L-alanyl-D-gamma-glutamyl-meso-2-6-diaminopimelate → ADP + Phosphate + H+ + UDP-N-acetylmuramoyl-L-alanyl-D-glutamyl-6-carboxy-L-lysyl-D-alanyl- D-alanine | cytosol | 6.3.2.10, 6.3.2.15 | - | -
meso-2,6-diaminoheptanedioate:NADP+ oxidoreductase (deaminating) | H2O + NADP + meso-2,6-Diaminopimelate ⇌ NADPH + NH3 + H+ + L-2-Amino-6-oxopimelate | cytosol | 1.4.1.16 | BS614_RS25935 | -
rxn03012 | L-2-Amino-6-oxopimelate ⇌ H2O + H+ + tetrahydrodipicolinate | cytosol | 3.5.99.- | - | -
meso-2,6-diaminoheptanedioate carboxy-lyase (L-lysine-forming) | H+ + meso-2,6-Diaminopimelate → CO2 + L-Lysine | cytosol | 4.1.1.20 | lysA [BS614_RS22840] and lysA [BS614_RS06275] | -
2,3,4,5-Tetrahydrodipicolinate:NADP+ oxidoreductase | NADPH + H+ + Dihydrodipicolinate → NADP + tetrahydrodipicolinate | cytosol | 1.3.1.26 | - | -